Carbohydrate-active enzymes of one genome, by CAZy family (locus or protein name [GenBank protein]).
Glycoside Hydrolases (GH) in 52 proteins; GlycosylTransferases (GT) in 27 proteins; Polysaccharide Lyases (PL) in 1 proteins; Carbohydrate Esterases (CE) in 4 proteins; Auxiliary Activitys (AA) in 1 proteins; Carbohydrate-Binding Modules (CBM) in 8 proteins

GH1
  BK413_01860 [ATW35243.1]
  BK413_01615 [ATW35197.1]
  BK413_03005 [ATW35456.1]
  BK413_09440 [ATW36653.1]
  BK413_03055 [ATW35465.1]
  BK413_02880 [ATW35434.1]
  BK413_05060 [ATW35836.1]
  BK413_00150 [ATW34920.1]
  BK413_01845 [ATW35240.1]
  BK413_11105 [ATW36963.1]
GH2
  BK413_07735 [ATW36333.1]
GH4
  BK413_04905 [ATW35805.1]
  BK413_09445 [ATW36654.1]
GH13
  BK413_01840 [ATW35239.1]
  BK413_02240 [ATW35316.1]
  BK413_06780 [ATW36152.1]
  BK413_13725 [ATW37429.1]
GH23
  BK413_01325 [ATW35143.1]
  BK413_05165 (fragment) [ATW35855.1]
  BK413_13265 [ATW37342.1]
GH28
  BK413_12135 [ATW37155.1]
  BK413_12105 [ATW37150.1]
GH32
  BK413_14795 [ATW37705.1]
  BK413_14225 [ATW37604.1]
GH36
  BK413_07740 [ATW36334.1]
GH38
  BK413_12230 [ATW37174.1]
GH43
  BK413_11395 [ATW37017.1]
GH43+CBM91
  BK413_12115 [ATW37152.1]
GH51
  BK413_11425 [ATW37023.1]
  BK413_11400 [ATW37018.1]
GH53+CBM61
  BK413_00165 [ATW34923.1]
GH65
  BK413_13690 [ATW37422.1]
  BK413_02050 [ATW35280.1]
GH73
  BK413_02200 [ATW35308.1]
  BK413_05725 [ATW35954.1]
  BK413_15060 [ATW37764.1]
  BK413_13040 [ATW37301.1]
  BK413_13295 [ATW37348.1]
GH73+CBM50
  BK413_06325 [ATW36066.1]
GH73+CBM50+CBM50+CBM50+CBM50+CBM50+CBM50
  BK413_12380 [ATW37203.1]
GH78
  BK413_06655 [ATW36130.1]
GH85
  BK413_00975 (fragment) [ATW35082.1]
GH88
  BK413_10245 [ATW36807.1]
  BK413_10235 [ATW37536.1]
GH92
  BK413_12245 [ATW37177.1]
GH105
  BK413_12140 [ATW37156.1]
GH125
  BK413_12235 [ATW37175.1]
GH154
  BK413_10240 [ATW36806.1]
GH170
  BK413_03150 [ATW35484.1]
  BK413_06240 [ATW36049.1]
GH172
  BK413_03400 [ATW35532.1]
GT1
  BK413_09315 (fragment) [ATW36628.1]
  BK413_04930 [ATW35810.1]
  BK413_09320 (fragment) [ATW36629.1]
GT2
  BK413_04360 [ATW35716.1]
  BK413_02755 [ATW35409.1]
  BK413_04280 [ATW35700.1]
  BK413_01215 [ATW35124.1]
  BK413_04370 [ATW35718.1]
  BK413_04365 [ATW35717.1]
  BK413_01950 [ATW35261.1]
  BK413_04290 [ATW35702.1]
GT2+GT2
  BK413_04350 [ATW35714.1]
GT4
  BK413_04565 [ATW35757.1]
  BK413_09310 [ATW36627.1]
  BK413_09280 [ATW36622.1]
  BK413_04560 [ATW35756.1]
GT8
  BK413_07205 [ATW36234.1]
  BK413_07210 [ATW36235.1]
GT28
  BK413_03840 [ATW35615.1]
GT32
  BK413_09285 [ATW36623.1]
GT51
  BK413_09495 [ATW37535.1]
  BK413_06370 [ATW36074.1]
  BK413_12215 [ATW37171.1]
GT119
  BK413_05925 [ATW35991.1]
  BK413_07020 [ATW37518.1]
  BK413_02780 [ATW35414.1]
GTnc
  BK413_04285 [ATW35701.1]
PL9
  BK413_02680 [ATW37486.1]
CE4
  BK413_09915 [ATW36743.1]
CE8
  BK413_12125 (fragment) [ATW37154.1]
CE9
  BK413_05660 [ATW35944.1]
CE12
  BK413_12195 [ATW37167.1]
AA10
  BK413_04490 [ATW35742.1]
CBM34+GH13
  BK413_06925 [ATW36181.1]
CBM50
  BK413_05600 [ATW35936.1]
  BK413_06060 [ATW36015.1]
  BK413_02475 [ATW35358.1]

Name of this entry: Enterococcus faecium E232.